Organism: Vanilla planifolia
Source: MapMan bin assignment (PLAZA 5.0)

Genes assigned to this bin (2):
- HPP92_023797
- HPP92_002978

MapMan bin: Protein biosynthesis > mRNA quality control > NMD Nonsense-Mediated Decay > effector protein (SMG7)
Identifier: 17.3.2.6
Parent bin: Protein biosynthesis > mRNA quality control > NMD Nonsense-Mediated Decay
